Protein lipoylation via exogenous pathway in Streptococcus constellatus subsp. pharyngis SK1060 = CCUG 46377

Class: Protein modification. Proteins placed by automatic annotation (unreviewed entries).

Sub-pathway: protein N(6)-(lipoyl)lysine from lipoate
Step 1 of 2: lipoate--protein ligase (EC 6.3.1.20). Genes: ANG5_1091 (F9P658)
  L-lysyl-[lipoyl-carrier protein] + (R)-lipoate + ATP = N(6)-[(R)-lipoyl]-L-lysyl-[lipoyl-carrier protein] + AMP + diphosphate + H(+) [RHEA:49288]
